Propanoate degradation in Thermosynechococcus vestitus BP-1

Class: Organic acid metabolism. Proteins placed by automatic annotation (unreviewed entries).

Member: aconitate hydratase (EC 4.2.1.3); 2-methylisocitrate dehydratase (EC 4.2.1.99). Genes: tlr0693 (Q8DL06)
  citrate = D-threo-isocitrate [RHEA:10336]
  (2S,3R)-3-hydroxybutane-1,2,3-tricarboxylate = 2-methyl-cis-aconitate + H2O [RHEA:17941]
